Inositol phosphate metabolism - Nitrosomonas eutropha
KEGG pathway net00562
Organism: Nitrosomonas eutropha (Prokaryotes > Bacteria > Betaproteobacteria > Nitrosomonas)
The steps and any description are KEGG's general ones. This genome's genes are matched to them by orthology.
Class: Metabolism > Carbohydrate metabolism

Reactions:
  1D-myo-Inositol 3-phosphate => myo-Inositol. 1D-myo-Inositol 3-phosphate + H2O <=> myo-Inositol + Orthophosphate (R01187, EC 3.1.3.25). Catalysed by myo-inositol-1(or 4)-monophosphatase: Neut_0407, Neut_1051.
  Inositol 1-phosphate => myo-Inositol. Inositol 1-phosphate + H2O <=> myo-Inositol + Orthophosphate (R01185, EC 3.1.3.25). Catalysed by myo-inositol-1(or 4)-monophosphatase: Neut_0407, Neut_1051.
  Glycerone phosphate => D-Glyceraldehyde 3-phosphate. D-Glyceraldehyde 3-phosphate <=> Glycerone phosphate (R01015, EC 5.3.1.1). Catalysed by triosephosphate isomerase (TIM): Neut_0920.
  myo-Inositol 4-phosphate => myo-Inositol. myo-Inositol 4-phosphate + H2O <=> myo-Inositol + Orthophosphate (R01186, EC 3.1.3.25). Catalysed by myo-inositol-1(or 4)-monophosphatase: Neut_0407, Neut_1051.
